Organism: Mediterraneibacter faecis. Proteins placed by automatic annotation (unreviewed entries).

Sub-pathway: glycerone phosphate from L-rhamnose
Step 1 of 3: L-rhamnose isomerase (EC 5.3.1.14). Genes: rhaA (GMD21_06960, A0A844KDL9)
  L-rhamnopyranose = L-rhamnulose [RHEA:23160]
Step 3 of 3: rhamnulose-1-phosphate aldolase (EC 4.1.2.19). Genes: rhaD (GMD21_12325, A0A844KG62)
  L-rhamnulose 1-phosphate = (S)-lactaldehyde + dihydroxyacetone phosphate [RHEA:19689]

Pathway: L-rhamnose degradation (carbohydrate degradation) in Mediterraneibacter faecis.
